Cysteine and methionine metabolism - Volvox carteri f. nagariensis
KEGG pathway vcn00270
Organism: Volvox carteri f. nagariensis (Eukaryotes > Plants > Green algae > Chlorophyceae)
Derived from the reference map by orthology, which does not show that the pathway is active here.
Class: Metabolism > Amino acid metabolism

Cysteine and methionine are sulfur-containing amino acids. Cysteine is synthesized from serine through different pathways in different organism groups. In bacteria and plants, cysteine is converted from serine (via acetylserine) by transfer of hydrogen sulfide. In animals, methionine-derived homocysteine is used as sulfur source and its condensation product with serine (cystathionine) is converted to cysteine. Cysteine is metabolized to pyruvate in multiple routes. Methionine is an essential amino acid, which animals cannot synthesize. In bacteria and plants, methionine is synthesized from aspartate. S-Adenosylmethionine (SAM), synthesized from methionine and ATP, is a methyl group donor in many important transfer reactions including DNA methylation for regulation of gene expression. SAM may also be used to regenerate methionine in the methionine salvage pathway.

Cysteine biosynthesis, serine => cysteine (module M00021, complete in this genome)
1) L-Serine <=> O-Acetyl-L-serine. L-Serine + Acetyl-CoA <=> O-Acetyl-L-serine + CoA (R00586, EC 2.3.1.30). Catalysed by serine O-acetyltransferase: VOLCADRAFT_105655, VOLCADRAFT_74427, VOLCADRAFT_90349.
2) O-Acetyl-L-serine + Hydrogen sulfide => L-Cysteine. O-Acetyl-L-serine + Hydrogen sulfide <=> L-Cysteine + Acetate (R00897, EC 2.5.1.47). Catalysed by cysteine synthase: VOLCADRAFT_108440, VOLCADRAFT_58530, VOLCADRAFT_79370, VOLCADRAFT_89892.

Methionine salvage pathway (module M00034, partly present)
1) L-Methionine => S-Adenosyl-L-methionine. Reaction R00177. No gene is listed for this step.
2) S-Adenosyl-L-methionine => S-Adenosylmethioninamine. S-Adenosyl-L-methionine + H+ <=> S-Adenosylmethioninamine + CO2 (R00178, EC 4.1.1.50). Catalysed by S-adenosylmethionine decarboxylase: VOLCADRAFT_84198.
3) S-Adenosylmethioninamine => 5'-Methylthioadenosine. S-Adenosylmethioninamine + Putrescine <=> 5'-Methylthioadenosine + Spermidine (R01920, EC 2.5.1.16). Catalysed by spermidine synthase: VOLCADRAFT_55771.
4) 5'-Methylthioadenosine => 5-Methylthio-D-ribose. 5'-Methylthioadenosine + H2O <=> Adenine + 5-Methylthio-D-ribose (R01401, EC 3.2.2.16). Catalysed by 5'-methylthioadenosine nucleosidase: VOLCADRAFT_109917.
5) 5-Methylthio-D-ribose => S-Methyl-5-thio-D-ribose 1-phosphate. ATP + 5-Methylthio-D-ribose <=> ADP + S-Methyl-5-thio-D-ribose 1-phosphate (R04143, EC 2.7.1.100). Catalysed by 5-methylthioribose kinase: VOLCADRAFT_42791.
6) S-Methyl-5-thio-D-ribose 1-phosphate <=> S-Methyl-5-thio-D-ribulose 1-phosphate (R04420, EC 5.3.1.23). Catalysed by methylthioribose-1-phosphate isomerase: eif2C (VOLCADRAFT_59470).
7) S-Methyl-5-thio-D-ribulose 1-phosphate => 2,3-Diketo-5-methylthiopentyl-1-phosphate. S-Methyl-5-thio-D-ribulose 1-phosphate <=> 2,3-Diketo-5-methylthiopentyl-1-phosphate + H2O (R07392, EC 4.2.1.109). Catalysed by methylthioribulose 1-phosphate dehydratase / enolase-phosphatase E1: VOLCADRAFT_42159.
8) 2,3-Diketo-5-methylthiopentyl-1-phosphate => 2-Hydroxy-3-keto-5-methylthiopentenyl-1-phosphate. Reaction R07393. No gene is listed for this step.
9) 2-Hydroxy-3-keto-5-methylthiopentenyl-1-phosphate => 1,2-Dihydroxy-5-(methylthio)pent-1-en-3-one. Reaction R07394. No gene is listed for this step.
Alternative to steps 8-9: 2,3-Diketo-5-methylthiopentyl-1-phosphate => 1,2-Dihydroxy-5-(methylthio)pent-1-en-3-one. 2,3-Diketo-5-methylthiopentyl-1-phosphate + H2O <=> 1,2-Dihydroxy-5-(methylthio)pent-1-en-3-one + Orthophosphate (R07395, EC 3.1.3.77). Catalysed by methylthioribulose 1-phosphate dehydratase / enolase-phosphatase E1: VOLCADRAFT_42159.
10) 1,2-Dihydroxy-5-(methylthio)pent-1-en-3-one => 4-Methylthio-2-oxobutanoic acid. 1,2-Dihydroxy-5-(methylthio)pent-1-en-3-one + Oxygen <=> 4-Methylthio-2-oxobutanoic acid + Formate (R07364, EC 1.13.11.54). Catalysed by 1,2-dihydroxy-3-keto-5-methylthiopentene dioxygenase: adi1 (VOLCADRAFT_106957).
11) 4-Methylthio-2-oxobutanoic acid => L-Methionine. Reaction R07396 or R12507. No gene is listed for this step.

Methionine biosynthesis, aspartate => homoserine => methionine (module M00017, partly present)
1) L-Aspartate => 4-Phospho-L-aspartate. ATP + L-Aspartate <=> ADP + 4-Phospho-L-aspartate (R00480, EC 2.7.2.4). Catalysed by aspartate kinase: VOLCADRAFT_87637; bifunctional aspartokinase / homoserine dehydrogenase 1: ahd1 (VOLCADRAFT_73076).
2) 4-Phospho-L-aspartate => L-Aspartate 4-semialdehyde. L-Aspartate 4-semialdehyde + Orthophosphate + NADP+ <=> 4-Phospho-L-aspartate + NADPH + H+ (R02291, EC 1.2.1.11). Catalysed by aspartate-semialdehyde dehydrogenase: VOLCADRAFT_121504.
3) L-Aspartate 4-semialdehyde <=> L-Homoserine. L-Homoserine + NAD+ <=> L-Aspartate 4-semialdehyde + NADH + H+ (R01773, EC 1.1.1.3). Catalysed by homoserine dehydrogenase: VOLCADRAFT_31472; bifunctional aspartokinase / homoserine dehydrogenase 1: ahd1. Alternatively: L-Homoserine + NADP+ <=> L-Aspartate 4-semialdehyde + NADPH + H+ (R01775, EC 1.1.1.3). Catalysed by homoserine dehydrogenase: VOLCADRAFT_31472; bifunctional aspartokinase / homoserine dehydrogenase 1: ahd1.
4) L-Homoserine <=> O-Succinyl-L-homoserine. Reaction R01777. No gene is listed for this step.
5) O-Succinyl-L-homoserine => L-Cystathionine. Reaction R03260. No gene is listed for this step.
6) From the product of step 3: L-Homoserine => O-Phospho-L-homoserine. ATP + L-Homoserine <=> ADP + O-Phospho-L-homoserine (R01771, EC 2.7.1.39). Catalysed by homoserine kinase: VOLCADRAFT_94379.
7) O-Phospho-L-homoserine => L-Cystathionine. O-Phospho-L-homoserine + L-Cysteine <=> L-Cystathionine + Orthophosphate (R13363, EC 2.5.1.160). Catalysed by plant cystathionine gamma-synthase: VOLCADRAFT_75793.
8) L-Cystathionine => L-Homocysteine. L-Cystathionine + H2O <=> L-Homocysteine + Ammonia + Pyruvate (R01286, EC 4.4.1.13). Catalysed by cysteine-S-conjugate beta-lyase: VOLCADRAFT_68235.
9) L-Homocysteine => L-Methionine. Reaction R00946 or R04405. No gene is listed for this step.

Methionine degradation (module M00035, partly present)
1) L-Methionine => S-Adenosyl-L-methionine. Reaction R00177. No gene is listed for this step.
2) S-Adenosyl-L-methionine => S-Adenosyl-L-homocysteine. S-Adenosyl-L-methionine + DNA cytosine <=> S-Adenosyl-L-homocysteine + 5-Methylcytosine in DNA (R04858, EC 2.1.1.37). Catalysed by DNA (cytosine-5)-methyltransferase 1: met1 (VOLCADRAFT_104541).
3) S-Adenosyl-L-homocysteine => L-Homocysteine. S-Adenosyl-L-homocysteine + H2O <=> Adenosine + L-Homocysteine (R00192, EC 3.13.2.1). Catalysed by adenosylhomocysteinase: VOLCADRAFT_74602.
4) L-Serine + L-Homocysteine => L-Cystathionine. Reaction R01290. No gene is listed for this step.

Further reactions
S-Adenosyl-L-methionine => 1-Aminocyclopropane-1-carboxylate. S-Adenosyl-L-methionine <=> 1-Aminocyclopropane-1-carboxylate + 5'-Methylthioadenosine (R00179, EC 4.4.1.14). Catalysed by 1-aminocyclopropane-1-carboxylate synthase: VOLCADRAFT_120406.
L-Methionine => Methanethiol. L-Methionine + H2O <=> Methanethiol + Ammonia + 2-Oxobutanoate (R00654, EC 4.4.1.11). Catalysed by methionine-gamma-lyase: VOLCADRAFT_66358.
L-Methionine => 4-Methylthio-2-oxobutanoic acid. L-Methionine + Indolepyruvate <=> 4-Methylthio-2-oxobutanoic acid + L-Tryptophan (R12055, EC 2.6.1.-). Catalysed by aromatic aminotransferase: ast2 (VOLCADRAFT_58256).
1,2-Dihydroxy-5-(methylthio)pent-1-en-3-one => 3-(Methylthio)propanoate. 1,2-Dihydroxy-5-(methylthio)pent-1-en-3-one + Oxygen <=> 3-(Methylthio)propanoate + Formate + CO (R07363, EC 1.13.11.53). Catalysed by 1,2-dihydroxy-3-keto-5-methylthiopentene dioxygenase: adi1.
L-Homocysteine => L-Methionine. S-Methyl-L-methionine + L-Homocysteine <=> 2 L-Methionine (R11063, EC 2.1.1.10). Catalysed by homocysteine S-methyltransferase: VOLCADRAFT_92147.
2-Oxobutanoate <=> (S)-2-Aminobutanoate. (S)-2-Aminobutanoate + 2-Oxoglutarate <=> 2-Oxobutanoate + L-Glutamate (R10991, EC 2.6.1.42). Catalysed by branched-chain amino acid aminotransferase: bca3 (VOLCADRAFT_102054), bca1 (VOLCADRAFT_43047), bca2 (VOLCADRAFT_81943).
(S)-2-Aminobutanoate => gamma-L-Glutamyl-L-2-aminobutyrate. ATP + L-Glutamate + (S)-2-Aminobutanoate <=> ADP + Orthophosphate + gamma-L-Glutamyl-L-2-aminobutyrate (R10993, EC 6.3.2.2). Catalysed by glutamate---cysteine ligase: VOLCADRAFT_104352.
gamma-L-Glutamyl-L-2-aminobutyrate => Ophthalmate. ATP + gamma-L-Glutamyl-L-2-aminobutyrate + Glycine <=> ADP + Orthophosphate + Ophthalmate (R10994, EC 6.3.2.3). Catalysed by glutathione synthase: VOLCADRAFT_76898.
2-Oxobutanoate <=> (S)-2-Aminobutanoate. L-Alanine + 2-Oxobutanoate <=> Pyruvate + (S)-2-Aminobutanoate (R10992, EC 2.6.1.44). Catalysed by alanine-glyoxylate transaminase / (R)-3-amino-2-methylpropionate-pyruvate transaminase: VOLCADRAFT_79310.
L-Cysteine <=> Pyruvate. L-Cysteine + H2O <=> Hydrogen sulfide + Pyruvate + Ammonia (R00782, EC 4.4.1.13, 4.4.1.28). Catalysed by cysteine-S-conjugate beta-lyase: VOLCADRAFT_68235; L-cysteine desulfhydrase: VOLCADRAFT_95613.
L-Cysteine => 3-Sulfino-L-alanine. L-Cysteine + Oxygen <=> 3-Sulfino-L-alanine (R00893, EC 1.13.11.20). Catalysed by cysteine dioxygenase: VOLCADRAFT_103087.
3-Sulfino-L-alanine => 3-Sulfinylpyruvate. 3-Sulfino-L-alanine + 2-Oxoglutarate <=> 3-Sulfinylpyruvate + L-Glutamate (R02619, EC 2.6.1.1). Catalysed by aspartate aminotransferase, chloroplastic: ast3 (VOLCADRAFT_81153); aspartate aminotransferase, cytoplasmic: ast1 (VOLCADRAFT_82929).
L-Cysteine <=> Mercaptopyruvate. L-Cysteine + 2-Oxoglutarate <=> Mercaptopyruvate + Glutamate (R00896, EC 2.6.1.1). Catalysed by aspartate aminotransferase, chloroplastic: ast3; aspartate aminotransferase, cytoplasmic: ast1.
L-Cysteate <=> 3-Sulfopyruvate. L-Cysteate + 2-Oxoglutarate <=> 3-Sulfopyruvate + L-Glutamate (R02433, EC 2.6.1.1). Catalysed by aspartate aminotransferase, chloroplastic: ast3; aspartate aminotransferase, cytoplasmic: ast1.
D-Cysteine => Pyruvate. D-Cysteine + H2O <=> Hydrogen sulfide + Ammonia + Pyruvate (R01874, EC 4.4.1.15). Catalysed by D-cysteine desulfhydrase: VOLCADRAFT_65498.
L-Cystine => Thiocysteine. L-Cystine + H2O <=> Pyruvate + Ammonia + Thiocysteine (R02408, EC 4.4.1.13). Catalysed by cysteine-S-conjugate beta-lyase: VOLCADRAFT_68235.
O-Phospho-L-serine <=> 3-Phosphonooxypyruvate. O-Phospho-L-serine + 2-Oxoglutarate <=> 3-Phosphonooxypyruvate + L-Glutamate (R04173, EC 2.6.1.52). Catalysed by phosphoserine aminotransferase: VOLCADRAFT_81234.
3-Phosphonooxypyruvate <=> 3-Phospho-D-glycerate. 3-Phospho-D-glycerate + NAD+ <=> 3-Phosphonooxypyruvate + NADH + H+ (R01513, EC 1.1.1.95). Catalysed by D-3-phosphoglycerate dehydrogenase / 2-oxoglutarate reductase: VOLCADRAFT_107347, VOLCADRAFT_60404.
O-Phospho-L-serine => L-Cysteine. O-Phospho-L-serine + Hydrogen sulfide <=> L-Cysteine + Orthophosphate (R07274, EC 2.5.1.47). Catalysed by cysteine synthase: VOLCADRAFT_108440, VOLCADRAFT_58530, VOLCADRAFT_79370, VOLCADRAFT_89892.
(2R)-3-Sulfolactate <=> 3-Sulfopyruvate. (2R)-3-Sulfolactate + NAD+ <=> 3-Sulfopyruvate + NADH + H+ (R07136, EC 1.1.1.37). Catalysed by malate dehydrogenase: VOLCADRAFT_109769; malate dehydrogenase: mdh3 (VOLCADRAFT_75816), mdh1 (VOLCADRAFT_77493), mdh2 (VOLCADRAFT_82979).

Compounds on the reference map, across all species
S-Adenosyl-L-methionine; S-Adenosyl-L-homocysteine; Pyruvate; L-Alanine; L-Aspartate; Glutathione; Sulfate; L-Serine; L-Methionine; Sulfite; L-Cysteine; 2-Oxobutanoate; L-Homocysteine; 5'-Methylthioadenosine; 3-Phospho-D-glycerate; L-Homoserine; Hydrogen sulfide; Methanethiol; L-Aspartate 4-semialdehyde; L-Cystine; L-Cysteate; 3-Sulfino-L-alanine; D-Cysteine; Mercaptopyruvate; O-Acetyl-L-serine; O-Phospho-L-serine; O-Acetyl-L-homoserine; O-Phospho-L-homoserine; O-Succinyl-L-homoserine; S-Adenosylmethioninamine; 4-Methylthio-2-oxobutanoic acid; 1-Aminocyclopropane-1-carboxylate; L-Homocystine; Thiocysteine; Dehydroalanine; L-Cystathionine; (S)-2-Aminobutanoate; L-Methionine S-oxide; 4-Phospho-L-aspartate; 5-Methylthio-D-ribose; N-Formylmethionine; 3-Phosphonooxypyruvate; S-Inosyl-L-homocysteine; S-Ribosyl-L-homocysteine; S-Methyl-5-thio-D-ribose 1-phosphate; S-Methyl-5-thio-D-ribulose 1-phosphate; Nicotianamine; Aminoacyl-L-methionine; S-Glutathionyl-L-cysteine; 3-Sulfinylpyruvate; 3-Sulfopyruvate; 3-Mercaptolactate; S-Sulfo-L-cysteine; Ethylene; 3-(Methylthio)propanoate; Sulfur dioxide; 1-Deoxy-D-xylulose 5-phosphate; HSO3-; (S)-3-Sulfolactate; (2R)-3-Sulfolactate; 1,2-Dihydroxy-5-(methylthio)pent-1-en-3-one; 2,3-Diketo-5-methylthiopentyl-1-phosphate; 2-Hydroxy-3-keto-5-methylthiopentenyl-1-phosphate; N-Acyl-L-homoserine lactone; 5'-S-Methyl-5'-thioinosine; gamma-L-Glutamyl-L-2-aminobutyrate; Ophthalmate; S-Methyl-1-thio-D-xylulose 5-phosphate

Modules complete in this genome
Cysteine biosynthesis, serine => cysteine (M00021)

Related pathways
Glycolysis / Gluconeogenesis; Alanine, aspartate and glutamate metabolism; Glycine, serine and threonine metabolism; Valine, leucine and isoleucine biosynthesis; Taurine and hypotaurine metabolism; Glutathione metabolism; Pyruvate metabolism; Propanoate metabolism; Pantothenate and CoA biosynthesis; Terpenoid backbone biosynthesis; Sulfur metabolism
